superpathway of geranylgeranyldiphosphate biosynthesis I (via mevalonate)

Organism: Amborella trichopoda
Source: AmborellaCyc enzyme list, placed on PMN pathways by enzyme name (computationally predicted pathway/genome database)

Steps:
[trans, trans-farnesyl diphosphate biosynthesis]
1. prenyl diphosphate <=> 3-methylbut-3-en-1-yl diphosphate (EC 5.3.3.2; IPPISOM-RXN)
   enzyme: isopentenyl-diphosphate Delta-isomerase, encoded by V1.0_SCAFFOLD00089.110, V1.0_SCAFFOLD00036.84, V1.0_SCAFFOLD00019.58
2. prenyl diphosphate + 3-methylbut-3-en-1-yl diphosphate => geranyl diphosphate + diphosphate (EC 2.5.1.1; GPPSYN-RXN)
   enzyme: geranyl diphosphate synthase, encoded by V1.0_SCAFFOLD00001.167, V1.0_SCAFFOLD00092.58
3. geranyl diphosphate + 3-methylbut-3-en-1-yl diphosphate => (2E,6E)-farnesyl diphosphate + diphosphate (EC 2.5.1.10; FPPSYN-RXN)
   enzyme: farnesyl diphosphate synthase, encoded by V1.0_SCAFFOLD00001.167, V1.0_SCAFFOLD00061.202
   follows step 1
[geranylgeranyl diphosphate biosynthesis]
4. (2E,6E)-farnesyl diphosphate + 3-methylbut-3-en-1-yl diphosphate => geranylgeranyl diphosphate + diphosphate (EC 2.5.1.29; FARNESYLTRANSTRANSFERASE-RXN)
   enzyme: geranylgeranyl diphosphate synthase, encoded by V1.0_SCAFFOLD00059.110, V1.0_SCAFFOLD00566.1, V1.0_SCAFFOLD00001.167, V1.0_SCAFFOLD00003.208
[mevalonate pathway I]
5. 2 acetyl-CoA <=> acetoacetyl-CoA + coenzyme A (EC 2.3.1.16, 2.3.1.9; ACETYL-COA-ACETYLTRANSFER-RXN)
   enzyme: acetyl-CoA acetyltransferase, encoded by V1.0_SCAFFOLD00061.248
6. acetoacetyl-CoA + H2O + acetyl-CoA => H+ + coenzyme A + (S)-3-hydroxy-3-methylglutaryl-CoA (EC 2.3.3.10; HYDROXYMETHYLGLUTARYL-COA-SYNTHASE-RXN)
   enzyme: hydroxymethyl glutaryl-CoA synthase, encoded by V1.0_SCAFFOLD00069.144
7. 2 H+ + 2 NADPH + (S)-3-hydroxy-3-methylglutaryl-CoA <=> 2 NADP+ + coenzyme A + (R)-mevalonate (EC 1.1.1.34; 1.1.1.34-RXN)
   enzyme: hydroxymethylglutaryl-CoA reductase, encoded by V1.0_SCAFFOLD00022.125
8. (R)-mevalonate + ATP <=> H+ + (R)-5-phosphomevalonate + ADP (EC 2.7.1.36; MEVALONATE-KINASE-RXN)
   enzyme: mevalonate kinase, encoded by V1.0_SCAFFOLD00013.110
9. (R)-5-phosphomevalonate + ATP <=> (R)-mevalonate diphosphate + ADP (EC 2.7.4.2; PHOSPHOMEVALONATE-KINASE-RXN)
   enzyme: phosphomevalonate kinase, encoded by V1.0_SCAFFOLD00045.147
10. (R)-mevalonate diphosphate + ATP => phosphate + CO2 + 3-methylbut-3-en-1-yl diphosphate + ADP (EC 4.1.1.33; DIPHOSPHOMEVALONTE-DECARBOXYLASE-RXN)
   enzyme: diphosphomevalonate decarboxylase, encoded by V1.0_SCAFFOLD00114.16

Genes (15): V1.0_SCAFFOLD00089.110, V1.0_SCAFFOLD00036.84, V1.0_SCAFFOLD00019.58, V1.0_SCAFFOLD00001.167, V1.0_SCAFFOLD00092.58, V1.0_SCAFFOLD00061.202, V1.0_SCAFFOLD00059.110, V1.0_SCAFFOLD00566.1, V1.0_SCAFFOLD00003.208, V1.0_SCAFFOLD00061.248, V1.0_SCAFFOLD00069.144, V1.0_SCAFFOLD00022.125, V1.0_SCAFFOLD00013.110, V1.0_SCAFFOLD00045.147, V1.0_SCAFFOLD00114.16

Identifier: PWY-5910
Synonyms: GGPP biosynthesis
Pathway class: Diterpenoid Biosynthesis; Geranylgeranyl Diphosphate Biosynthesis
Sub-pathways: geranylgeranyl diphosphate biosynthesis; trans, trans-farnesyl diphosphate biosynthesis; mevalonate pathway I
Linked pathways: geranylgeranyl diphosphate -> geranylgeranyl diphosphate + a protein that ends with a CaaL sequence => a geranylgeranylated protein that ends with a CaaL sequence + diphosphate -> geranylgeranyl diphosphate + a protein that ends with a CaaL sequence => a geranylgeranylated protein that ends with a CaaL sequence + diphosphate
Evidence in the reference record: computational

Summary (from the reference record of this pathway):
Geranylgeranyl diphosphate (also known as geranylgeranyl pyrophosphate, or GGPP) is a crucial compound involved in the biosynthesis of a number of classes of metabolites and geranylgeranyl diphosphate is also used in posttranslational modifications of proteins (geranylgeranylation) which is important for membrane adhesion as well as the function of some proteins [PMID 11500541, 16183844]. In Arabidopsis, GGPP can be made in the cytosol, via mevalonate (depicted in this pathway), or in the plastid, via MEP, (shown in superpathway of geranylgeranyl diphosphate biosynthesis II (via MEP)). The GGPP made in these different locations has different fates. In plants, cytosolic GGPP is mainly used in the geranylgeranylation of proteins [PMID 12427975]. The GGPP synthesized in the plastids is an intermediate in the biosynthesis of essentail compounds such as chlorophylls, carotenoids, tocopherols, plastoquinones, and gibberellins [PMID 12427975], as well as a variety of secondary metabolites. GGPP may be synthesized from (2E,6E)-farnesyl diphosphate either by dedicated enzymes, such as the farnesyltranstransferase of Saccharomyces cerevisiae S288C, or by the action of polyprenyl transferases such as the solanesyl diphosphate synthase from Rhodobacter capsulatus or octaprenyl diphosphate synthase from Escherichia coli K12. It should be noted that the building blocks for (2E,6E)-farnesyl diphosphate are synthesized in different organisms by different pathways. While most eukaryotes and some bacteria use the mevalonate pathway I, most bacteria, as well as green algae utilize the methylerythritol phosphate pathway I (as described in the two superpathways superpathway of geranylgeranyldiphosphate biosynthesis I (via mevalonate) and superpathway of geranylgeranyl diphosphate biosynthesis II (via MEP)).
